# Biosynthesis of various plant secondary metabolites - Hoylesella buccalis
KEGG pathway pbuc00999
Organism: Hoylesella buccalis (Prokaryotes > Bacteria > Bacteroidota > Hoylesella)
The steps and any description are KEGG's general ones. This genome's genes are matched to them by orthology.
Class: Metabolism > Biosynthesis of other secondary metabolites

## Reactions
  L-Methionine => S-Adenosyl-L-methionine. Orthophosphate + Diphosphate + S-Adenosyl-L-methionine <=> ATP + L-Methionine + H2O (R00177, EC 2.5.1.6). Catalysed by S-adenosylmethionine synthetase: metK (LK429_03970).
  cis-beta-D-Glucosyl-2-hydroxycinnamate => cis-2-Hydroxycinnamate. cis-beta-D-Glucosyl-2-hydroxycinnamate + H2O <=> cis-2-Hydroxycinnamate + D-Glucose (R04998, EC 3.2.1.21). Catalysed by beta-glucosidase: LK429_01600, LK429_03490, bglX (LK429_06855).
